# Two-component system - Brasilonema octagenarum
KEGG pathway box02020
Organism: Brasilonema octagenarum (Prokaryotes > Bacteria > Cyanobacteriota > Brasilonema)
Genes are placed on KEGG's reference pathway by orthology. The organism may not use every step.
Only part of this genome's gene assignments is listed here.
Class: Environmental Information Processing > Signal transduction

[Interactions and regulation (reference wiring, genes placed by orthology)]
  Orthophosphate is linked to DP113_12535 [phoR] (relation type not given).
  Copper is linked to DP113_26500 [cusS] (relation type not given).
  Potassium cation activates DP113_10355 [kdpD].

[Genes]
  cydB (DP113_10760): cytochrome bd ubiquinol oxidase subunit II [K00426; EC 7.1.1.7]
  DP113_02870: protein-glutamate O-methyltransferase CheR [K00575; EC 2.1.1.80]
  DP113_31280: chemotaxis protein CheR [K00575; EC 2.1.1.80]
  DP113_14000: glycoside hydrolase family 5 protein [K01179; EC 3.2.1.4]
  DP113_30625: glutaminase [K01425; EC 3.5.1.2]
  kdpA (DP113_10080): potassium-transporting ATPase potassium-binding subunit [K01546]
  kdpA (DP113_10330): potassium-transporting ATPase potassium-binding subunit [K01546]
  kdpB (DP113_10070): potassium-transporting ATPase ATP-binding subunit [K01547; EC 7.2.2.6]
  kdpB (DP113_10340): potassium-transporting ATPase ATP-binding subunit [K01547; EC 7.2.2.6]
  kdpC (DP113_10060): potassium-transporting ATPase KdpC subunit [K01548]
  kdpC (DP113_10350): potassium-transporting ATPase KdpC subunit [K01548]
  glnA (DP113_25905): glutamine synthetase [K01915; EC 6.3.1.2]
  DP113_23990: polysaccharide export protein [K01991]
  DP113_23540: chemotaxis protein CheB [K03412; EC 3.1.1.61, 3.5.1.44]
  DP113_12535: histidine kinase [K07636; EC 2.7.13.3]
  DP113_26500: two-component sensor histidine kinase [K07644; EC 2.7.13.3]
  DP113_10355: sensor histidine kinase KdpD [K07646; EC 2.7.13.3]
  DP113_23595: chemotaxis protein [K11525]
  DP113_26770: PAS domain S-box protein [K11525]
  DP113_31475: iron reductase [K17247]
